MapMan bin: Protein biosynthesis > organelle translation machineries > plastidial ribosome > large subunit proteome > psRPL3 component
Species: Ostreococcus lucimarinus
Database: MapMan bin assignment (Mercator4 X4, Ensembl Plants 39)
Identifier: 17.6.2.1.3
Parent bin: Protein biosynthesis > organelle translation machineries > plastidial ribosome > large subunit proteome

Genes assigned to this bin (1):
- PRPL3 (Plastid ribosomal protein L3, imported to chloroplast, large ribosomal subunit)
